# Solute transport > primary active transport > V-type ATPase complex > peripheral V1 subcomplex > subunit H

Organism: Setaria viridis
Source: MapMan bin assignment (PLAZA 5.0)

Genes assigned to this bin (1):
- LOC117845096 (probable V-type proton ATPase subunit H)

Identifier: 24.1.1.2.8
Parent bin: Solute transport > primary active transport > V-type ATPase complex > peripheral V1 subcomplex
